Organism: Anaerotignum propionicum DSM 1682 X2, genome GCF_001561955.1 (Clostridia); 2 of 18 orthologous groups of one pathway present.

- VirB4, Type IV secretion system ATPase VirB4 (COG3451): CPRO_RS09375 (WP_066050859.1, 609 aa)
- VirD4, Type IV secretion/DNA transfer system ATPase VirD4/TraG/TraD (COG3505): CPRO_RS09220 (WP_066050775.1, 586 aa), CPRO_RS09315 (WP_066050829.1, 603 aa)
Not found in this genome: VirB1 (COG6031), VirB2 (COG3838), VirB3 (COG3702), VirB5 (COG6032), VirB6 (COG3704), VirB7 (COG6033), VirB8 (COG3736), VirB9 (COG3504), VirB10 (COG2948), VirB11 (COG0630), VirD2 (COG3843), VirJ (COG3946), TraF (COG4959), TrbD (COG5268), TrbF (COG3701), TrbL (COG3846)

Pathway or system: Type IV secretion system.
